TCA cycle, glyoxylate bypass in Brevibacillus brevis NBRC 100599

Genome GCF_000010165.1 (Bacilli); 2 of 2 orthologous groups present.

- AceA, Isocitrate lyase (COG2224; EC 4.1.3.1): BBR47_RS00245 (WP_012683802.1, 429 aa)
- AceB, Malate synthase (COG2225; EC 2.3.3.9): BBR47_RS00240 (WP_012683801.1, 535 aa)
